Protein biosynthesis > organelle machinery > plastidial ribosome > large ribosomal subunit proteome > component psRPL6
Sorghum bicolor, MapMan bin assignment (PLAZA 5.0)

Identifier: 17.7.2.1.6
Parent bin: Protein biosynthesis > organelle machinery > plastidial ribosome > large ribosomal subunit proteome

Genes assigned to this bin (1):
- LOC8080817 (50S ribosomal protein L6, chloroplastic)
